Polypeptide chain elongation in Proteiniborus ethanoligenes

Class: Protein biosynthesis. Proteins placed by automatic annotation (unreviewed entries).

Other members. Genes: efp (SAMN05660462_00163, A0A1H3K7B8)
